UDP-alpha-D-glucuronate biosynthesis in Fuscibacter oryzae

Class: Nucleotide-sugar biosynthesis. Proteins placed by automatic annotation (unreviewed entries).

Sub-pathway: UDP-alpha-D-glucuronate from UDP-alpha-D-glucose
Step 1 of 1: UDP-glucose 6-dehydrogenase (EC 1.1.1.22). Genes: JI744_18450 (A0A8J7SXK7)
  UDP-alpha-D-glucose + 2 NAD(+) + H2O = UDP-alpha-D-glucuronate + 2 NADH + 3 H(+) [RHEA:23596]
